Organism: Janibacter cremeus. Proteins placed by automatic annotation (unreviewed entries).

Sub-pathway: sn-glycerol 3-phosphate from glycerol
Step 1 of 1: glycerol kinase (EC 2.7.1.30). Genes: glpK (BJY20_002771, A0A852VTQ3)
  glycerol + ATP = sn-glycerol 3-phosphate + ADP + H(+) [RHEA:21644]

Pathway: glycerol degradation via glycerol kinase pathway (polyol metabolism) in Janibacter cremeus.
